Gut microbiome atlas model msp_0035: Chlorocyclohexane and chlorobenzene degradation
Organism: Bacteroides dorei (metagenomic species pangenome msp_0035)
5 reactions.
The model file names no subsystems; reactions are grouped by the subsystem or pathway that their identifiers have in BiGG, VMH, KEGG or MetaCyc, so a group may be only a fragment of its pathway.

reaction | equation | compartment | EC | gene rule | PMID
1,3,4,6-Tetrachloro-1,4-cyclohexadiene chlorohydrolase | H2O + 1,3,4,6-Tetrachloro-1,4-cyclohexadiene <=> H+ + Cl- + 2,4,5-Trichloro-2,5-cyclohexadiene-1-ol | cytosol | 3.8.1.5 | - | -
rxn03671 | H2O + 2,4,5-Trichloro-2,5-cyclohexadiene-1-ol <=> H+ + Cl- + 2,5-Dichloro-2,5-cyclohexadiene-1,4-diol | cytosol | 3.8.1.5 | - | -
beta-hexachlorocyclohexane halidohydrolase | H2O + beta-BHC <=> H+ + Cl- + beta-2,3,4,5,6-Pentachlorocyclohexanol | cytosol | 3.8.1.5 | - | -
beta-2,3,4,5,6-Pentachlorocyclohexanol halidohydrolase | H2O + beta-2,3,4,5,6-Pentachlorocyclohexanol <=> H+ + Cl- + beta-2,3,5,6-Tetrachloro-1,4-cyclohexanediol | cytosol | 3.8.1.5 | - | -
2,5-dichloro-2,5-cyclohexadiene-1,4-diol:NAD+ oxidoreductase | NAD + 2,5-Dichloro-2,5-cyclohexadiene-1,4-diol => NADH + H+ + 2,5-Dichlorohydroquinone | cytosol | 1.3.1.- | - | -